LPS core biosynthesis in Glaciimonas immobilis

Class: Bacterial outer membrane biogenesis. Proteins placed by automatic annotation (unreviewed entries).

Member: lipid IVA 3-deoxy-D-manno-octulosonic acid transferase (EC 2.4.99.12). Genes: HNR39_002714 (A0A840RUM6)
  lipid IVA (E. coli) + CMP-3-deoxy-beta-D-manno-octulosonate = alpha-Kdo-(2->6)-lipid IVA (E. coli) + CMP + H(+) [RHEA:28066]
